Ubiquinone biosynthesis in Pseudocercospora musae

Class: Cofactor biosynthesis. Proteins placed by automatic annotation (unreviewed entries).

Member: 2-methoxy-6-polyprenyl-1,4-benzoquinol methylase (EC 2.1.1.201). Genes: COQ5 (AC579_7992, A0A139I5A0)
  a 2-methoxy-6-(all-trans-polyprenyl)benzene-1,4-diol + S-adenosyl-L-methionine = a 5-methoxy-2-methyl-3-(all-trans-polyprenyl)benzene-1,4-diol + S-adenosyl-L-homocysteine + H(+) [RHEA:28286]
Member: 4-hydroxybenzoate polyprenyltransferase (EC 2.5.1.39). Genes: AC579_5021 (A0A139I8F9)
  an all-trans-polyprenyl diphosphate + 4-hydroxybenzoate = a 4-hydroxy-3-(all-trans-polyprenyl)benzoate + diphosphate [RHEA:44504]
Member: 4-hydroxy-3-methoxy-5-polyprenylbenzoate decarboxylase (EC 4.1.1.130). Genes: COQ4 (AC579_8348, A0A139HP25)
  a 4-hydroxy-3-methoxy-5-(all-trans-polyprenyl)benzoate + H(+) = a 2-methoxy-6-(all-trans-polyprenyl)phenol + CO2 [RHEA:81179]
Other members. Genes: AC579_2451 (A0A139IHE9)
